A KEGG organism pathway
Organism: Microbulbifer pacificus (Prokaryotes > Bacteria > other Gammaproteobacteria > Microbulbifer)
The steps and any description are KEGG's general ones. This genome's genes are matched to them by orthology.

Genes:
  R5R33_14955: family 20 glycosylhydrolase [K12373; EC 3.2.1.52]

Name of this pathway: Other glycan degradation - Microbulbifer pacificus
KEGG pathway mpaf00511
Class: Metabolism > Glycan biosynthesis and metabolism
